UMP biosynthesis via salvage pathway in Brevibacterium yomogidense

Class: Pyrimidine metabolism. Proteins placed by automatic annotation (unreviewed entries).

Sub-pathway: UMP from uracil
Step 1 of 1: uracil phosphoribosyltransferase (EC 2.4.2.9). Genes: upp (FM105_05050, A0A1X6X9G7)
  UMP + diphosphate = 5-phospho-alpha-D-ribose 1-diphosphate + uracil [RHEA:13017]

Sub-pathway: UMP from uridine
Step 1 of 1: uridine/cytidine kinase (EC 2.7.1.48). Genes: FM105_09185 (A0A1X6XHJ6)
  cytidine + ATP = CMP + ADP + H(+) [RHEA:24674]
  uridine + ATP = UMP + ADP + H(+) [RHEA:16825]
